A KEGG organism pathway
Organism: Pontibacter korlensis (Prokaryotes > Bacteria > Bacteroidota > Pontibacter)
Projected from a reference pathway through KEGG orthologs, so not all of it need apply to this organism.

Reaction sequence 1:
(1) L-Ornithine <=> L-Glutamate 5-semialdehyde. L-Ornithine + 2-Oxoglutarate <=> L-Glutamate 5-semialdehyde + L-Glutamate (R00667, EC 2.6.1.13). Catalysed by ornithine--oxo-acid transaminase: rocD (PKOR_05360).
(2) L-Glutamate 5-semialdehyde <=> (S)-1-Pyrroline-5-carboxylate. L-Glutamate 5-semialdehyde <=> (S)-1-Pyrroline-5-carboxylate + H2O (R03314). Non-enzymatic.
(3) (S)-1-Pyrroline-5-carboxylate <=> L-Proline. L-Proline + NAD+ <=> (S)-1-Pyrroline-5-carboxylate + NADH + H+ (R01248, EC 1.5.1.2). Catalysed by pyrroline-5-carboxylate reductase: PKOR_17155, PKOR_17825. Alternatively: L-Proline + NADP+ <=> (S)-1-Pyrroline-5-carboxylate + NADPH + H+ (R01251, EC 1.5.1.2). Catalysed by pyrroline-5-carboxylate reductase: PKOR_17155, PKOR_17825.
(4) L-Proline => (S)-1-Pyrroline-5-carboxylate. L-Proline + Quinone <=> (S)-1-Pyrroline-5-carboxylate + Hydroquinone (R01253, EC 1.5.5.2). Catalysed by proline dehydrogenase: PKOR_02040, PKOR_02805.

Reaction sequence 2:
(1) L-Glutamate => L-Glutamyl 5-phosphate. ATP + L-Glutamate <=> ADP + L-Glutamyl 5-phosphate (R00239, EC 2.7.2.11). Catalysed by glutamate 5-kinase: PKOR_17160.
(2) L-Glutamyl 5-phosphate => L-Glutamate 5-semialdehyde. L-Glutamate 5-semialdehyde + Orthophosphate + NADP+ <=> L-Glutamyl 5-phosphate + NADPH + H+ (R03313, EC 1.2.1.41). Catalysed by glutamate-5-semialdehyde dehydrogenase: PKOR_17165.
(3) L-Glutamate 5-semialdehyde <=> (S)-1-Pyrroline-5-carboxylate. L-Glutamate 5-semialdehyde <=> (S)-1-Pyrroline-5-carboxylate + H2O (R03314). Non-enzymatic.
(4) (S)-1-Pyrroline-5-carboxylate <=> L-Proline. Reaction R01251 (PKOR_17155, PKOR_17825), as in step 3 of reaction sequence 1.

Reaction sequence 3 (genes listed for only part of it):
(1) L-Arginine => Agmatine. L-Arginine <=> Agmatine + CO2 (R00566, EC 4.1.1.19). Catalysed by arginine decarboxylase: PKOR_11320.
(2) Agmatine => Putrescine. Agmatine + H2O <=> Putrescine + Urea (R01157, EC 3.5.3.11). Catalysed by agmatinase: PKOR_19390.
(3) New starting compound: S-Adenosyl-L-methionine => S-Adenosylmethioninamine. Reaction R00178. No gene is listed for this step.
(4) S-Adenosylmethioninamine + Putrescine => Spermidine. S-Adenosylmethioninamine + Putrescine <=> 5'-Methylthioadenosine + Spermidine (R01920, EC 2.5.1.16). Catalysed by spermidine synthase: PKOR_19395.

Further reactions:
- N4-Acetylaminobutanal => 4-Acetamidobutanoate. N4-Acetylaminobutanal + NAD+ + H2O <=> 4-Acetamidobutanoate + NADH + H+ (R05050, EC 1.2.1.3). Catalysed by aldehyde dehydrogenase (NAD+): PKOR_21585.
- L-Glutamate 5-semialdehyde => L-Glutamate. L-Glutamate 5-semialdehyde + NADP+ + H2O <=> L-Glutamate + NADPH + H+ (R13148, EC 1.2.1.88). Catalysed by 1-pyrroline-5-carboxylate dehydrogenase: PKOR_03595.
- 4-Guanidinobutanamide => 4-Guanidinobutanoate. 4-Guanidinobutanamide + H2O <=> 4-Guanidinobutanoate + Ammonia (R03180, EC 3.5.1.4). Catalysed by amidase: PKOR_19925, PKOR_21720.
- 4-Aminobutyraldehyde => 4-Aminobutanoate. 4-Aminobutyraldehyde + NADP+ + H2O <=> 4-Aminobutanoate + NADPH + H+ (R01986, EC 1.2.1.3). Catalysed by aldehyde dehydrogenase (NAD+): PKOR_21585.
- 4-Aminobutyraldehyde => 4-Aminobutanoate. 4-Aminobutyraldehyde + NAD+ + H2O <=> 4-Aminobutanoate + NADH + H+ (R02549, EC 1.2.1.3). Catalysed by aldehyde dehydrogenase (NAD+): PKOR_21585.
- Putrescine => N-Acetylputrescine. Acetyl-CoA + Putrescine <=> CoA + N-Acetylputrescine (R01154, EC 2.3.1.57). Catalysed by diamine N-acetyltransferase: PKOR_08675.
- Creatinine <=> Creatine. Creatinine + H2O <=> Creatine (R01884, EC 3.5.2.10). Catalysed by creatinine amidohydrolase: PKOR_16755.
- Creatinine => N-Methylhydantoin. Creatinine + H2O <=> N-Methylhydantoin + Ammonia (R02922, EC 3.5.4.21). Catalysed by cytosine/creatinine deaminase: PKOR_21600.
- L-Glutamate 5-semialdehyde => L-Glutamate. L-Glutamate 5-semialdehyde + NAD+ + H2O <=> L-Glutamate + NADH + H+ (R00245, EC 1.2.1.88). Catalysed by 1-pyrroline-5-carboxylate dehydrogenase: PKOR_03595.
- (S)-1-Pyrroline-5-carboxylate => L-Glutamate. (S)-1-Pyrroline-5-carboxylate + NAD+ + 2 H2O <=> L-Glutamate + NADH + H+ (R00707, EC 1.2.1.88). Catalysed by 1-pyrroline-5-carboxylate dehydrogenase: PKOR_03595.
- L-1-Pyrroline-3-hydroxy-5-carboxylate => Hydroxyproline. Hydroxyproline + NAD+ <=> L-1-Pyrroline-3-hydroxy-5-carboxylate + NADH + H+ (R03291, EC 1.5.1.2). Catalysed by pyrroline-5-carboxylate reductase: PKOR_17155, PKOR_17825.
- L-1-Pyrroline-3-hydroxy-5-carboxylate => Hydroxyproline. Hydroxyproline + NADP+ <=> L-1-Pyrroline-3-hydroxy-5-carboxylate + NADPH + H+ (R03293, EC 1.5.1.2). Catalysed by pyrroline-5-carboxylate reductase: PKOR_17155, PKOR_17825.
- L-4-Hydroxyglutamate semialdehyde => L-erythro-4-Hydroxyglutamate. L-erythro-4-Hydroxyglutamate + NADH + H+ <=> L-4-Hydroxyglutamate semialdehyde + NAD+ + H2O (R05051, EC 1.2.1.88). Catalysed by 1-pyrroline-5-carboxylate dehydrogenase: PKOR_03595.
- L-erythro-4-Hydroxyglutamate => (4R)-4-Hydroxy-2-oxoglutarate. L-erythro-4-Hydroxyglutamate + 2-Oxoglutarate <=> (4R)-4-Hydroxy-2-oxoglutarate + L-Glutamate (R05052, EC 2.6.1.1). Catalysed by aspartate aminotransferase: PKOR_05390, PKOR_10815, PKOR_17695.
- L-1-Pyrroline-3-hydroxy-5-carboxylate => L-erythro-4-Hydroxyglutamate. L-1-Pyrroline-3-hydroxy-5-carboxylate + NAD+ + 2 H2O <=> L-erythro-4-Hydroxyglutamate + NADH + H+ (R04444, EC 1.2.1.88). Catalysed by 1-pyrroline-5-carboxylate dehydrogenase: PKOR_03595.
- L-1-Pyrroline-3-hydroxy-5-carboxylate => L-erythro-4-Hydroxyglutamate. L-1-Pyrroline-3-hydroxy-5-carboxylate + NADP+ + 2 H2O <=> L-erythro-4-Hydroxyglutamate + NADPH + H+ (R04445, EC 1.2.1.88). Catalysed by 1-pyrroline-5-carboxylate dehydrogenase: PKOR_03595.
- Peptide => L-Proline. Peptide + H2O <=> L-Proline + Peptide (R00135, EC 3.4.11.5). Catalysed by proline iminopeptidase: PKOR_14075, PKOR_20865.

The pathway described above: Arginine and proline metabolism - Pontibacter korlensis
KEGG pathway pko00330
Class: Metabolism > Amino acid metabolism

Modules complete in this genome:
- Proline biosynthesis, glutamate => proline (M00015)
- Proline degradation, proline => glutamate (M00970)
- Proline metabolism (M00972)
